Organism: Spirodela polyrhiza
Source: MapMan bin assignment (MapMan store resource 545)

Component SF3A1 (1):
spipo17g0040600

Component SF3A2 (1):
spipo22g0022800

Component SF3A3 (1):
spipo2g0059400

MapMan bin: RNA processing > pre-RNA splicing > U2-type-intron-specific major spliceosome > U2 small nuclear ribonucleoprotein particle (snRNP) > splicing factor 3A complex
Identifier: 16.1.1.2.3
Parent bin: RNA processing > pre-RNA splicing > U2-type-intron-specific major spliceosome > U2 small nuclear ribonucleoprotein particle (snRNP)
Child terms with annotated genes: RNA processing > pre-RNA splicing > U2-type-intron-specific major spliceosome > U2 small nuclear ribonucleoprotein particle (snRNP) > splicing factor 3A complex > component SF3A1 (1); RNA processing > pre-RNA splicing > U2-type-intron-specific major spliceosome > U2 small nuclear ribonucleoprotein particle (snRNP) > splicing factor 3A complex > component SF3A2 (1); RNA processing > pre-RNA splicing > U2-type-intron-specific major spliceosome > U2 small nuclear ribonucleoprotein particle (snRNP) > splicing factor 3A complex > component SF3A3 (1)
